Pathway: Vitamin B6 metabolism - Leptospira tipperaryensis
KEGG pathway laj00750
Organism: Leptospira tipperaryensis (Prokaryotes > Bacteria > Spirochaetota > Leptospira)
The steps and any description are KEGG's general ones. This genome's genes are matched to them by orthology.
Class: Metabolism > Metabolism of cofactors and vitamins

Pyridoxal phosphate biosynthesis, erythrose-4P => pyridoxal-P (module M00124, partly present)
(1) D-Erythrose 4-phosphate <=> 4-Phospho-D-erythronate. Reaction R01825. No gene is listed for this step.
(2) 4-Phospho-D-erythronate <=> 2-Oxo-3-hydroxy-4-phosphobutanoate. Reaction R04210. No gene is listed for this step.
(3) 2-Oxo-3-hydroxy-4-phosphobutanoate <=> O-Phospho-4-hydroxy-L-threonine. O-Phospho-4-hydroxy-L-threonine + 2-Oxoglutarate <=> 2-Oxo-3-hydroxy-4-phosphobutanoate + L-Glutamate (R05085, EC 2.6.1.52). Catalysed by phosphoserine aminotransferase: A0128_18080.
(4) O-Phospho-4-hydroxy-L-threonine => 2-Amino-3-oxo-4-phosphonooxybutyrate. O-Phospho-4-hydroxy-L-threonine + NAD+ <=> 2-Amino-3-oxo-4-phosphonooxybutyrate + NADH + H+ (R05681, EC 1.1.1.262). Catalysed by 4-hydroxythreonine-4-phosphate dehydrogenase: A0128_06295.
(5) 2-Amino-3-oxo-4-phosphonooxybutyrate => 3-Amino-2-oxopropyl phosphate. 2-Amino-3-oxo-4-phosphonooxybutyrate <=> 3-Amino-2-oxopropyl phosphate + CO2 (R07406, EC 1.1.1.262). Catalysed by 4-hydroxythreonine-4-phosphate dehydrogenase: A0128_06295.
(6) 3-Amino-2-oxopropyl phosphate => Pyridoxine phosphate. 3-Amino-2-oxopropyl phosphate + 1-Deoxy-D-xylulose 5-phosphate <=> Pyridoxine phosphate + Orthophosphate + 2 H2O (R05838, EC 2.6.99.2). Catalysed by pyridoxine 5-phosphate synthase: A0128_07155.
(7) Pyridoxine phosphate => Pyridoxal phosphate. Pyridoxine phosphate + Oxygen <=> Hydrogen peroxide + Pyridoxal phosphate (R00278, EC 1.4.3.5). Catalysed by pyridoxamine 5'-phosphate oxidase: A0128_06675.

Further reactions
O-Phospho-4-hydroxy-L-threonine => 4-Hydroxy-L-threonine. O-Phospho-4-hydroxy-L-threonine + H2O <=> 4-Hydroxy-L-threonine + Orthophosphate (R05086, EC 4.2.3.1). Catalysed by threonine synthase: A0128_02255.
Pyridoxine <=> Pyridoxal. Pyridoxine + Oxygen <=> Pyridoxal + Hydrogen peroxide (R01711, EC 1.4.3.5). Catalysed by pyridoxamine 5'-phosphate oxidase: A0128_06675.
Pyridoxamine phosphate => Pyridoxal phosphate. Pyridoxamine phosphate + H2O + Oxygen <=> Pyridoxal phosphate + Ammonia + Hydrogen peroxide (R00277, EC 1.4.3.5). Catalysed by pyridoxamine 5'-phosphate oxidase: A0128_06675.
Pyridoxamine <=> Pyridoxal. Pyridoxamine + H2O + Oxygen <=> Pyridoxal + Ammonia + Hydrogen peroxide (R01710, EC 1.4.3.5). Catalysed by pyridoxamine 5'-phosphate oxidase: A0128_06675.
